Glyoxylate cycle in Bradyrhizobium hipponense

Class: Carbohydrate metabolism. Proteins placed by automatic annotation (unreviewed entries).

Sub-pathway: (S)-malate from isocitrate
Step 2 of 2: malate synthase (EC 2.3.3.9). Genes: glcB (FXV83_10135, A0A5S4YSI2)
  glyoxylate + acetyl-CoA + H2O = (S)-malate + CoA + H(+) [RHEA:18181]
